Organism: Zostera marina
Source: MapMan bin assignment (PLAZA 5.0)

Genes assigned to this bin (1):
- Zosma01g19290

MapMan bin: Redox homeostasis > enzymatic reactive oxygen scavenging > superoxide dismutase activities > manganese superoxide dismutase (MSD)
Identifier: 10.2.1.2
Parent bin: Redox homeostasis > enzymatic reactive oxygen scavenging > superoxide dismutase activities
